Carotenoid biosynthesis in Arabidopsis thaliana
Subsystem of Path2Models BMID000000140799, a genome-scale metabolic model of Arabidopsis thaliana. It holds 45 reactions and 28 genes.
The model assigns no subsystems; reactions are grouped by the KEGG pathway of their KEGG reaction, so a group may be only a fragment of its pathway. Arrows are two-way because the pipeline did not curate directions.

1. abscisate,NADPH:oxygen oxidoreductase (8'-hydroxylating), EC 1.14.13.93
   H2O + (+)-8'-hydroxyabscisate + NADP(+) <-> H(+) + (+)-abscisate + dioxygen + NADPH  (intracellular)
   Genes: CYP707A2 or CYP707A4 or CYP707A1 or CYP707A3

2. abscisic-aldehyde:oxygen oxidoreductase, EC 1.2.3.14
   H(+) + (+)-abscisate + hydrogen peroxide <-> abscisic aldehyde + H2O + dioxygen  (intracellular)
   Genes: AAO3

3. xanthoxin:NAD+ oxidoreductase, EC 1.1.1.288
   H(+) + NADH(2-) + abscisic aldehyde <-> 2-cis,4-trans-xanthoxin + NAD(+)  (intracellular)
   Genes: ABA2

4. 9'-cis-Neoxanthin:9-cis-epoxycarotenoid dioxygenase, EC 1.13.11.51
   2-cis,4-trans-xanthoxin + (3S,5R,6R)-3,5-dihydroxy-6,7-didehydro-5,6-dihydro-12'-apo-beta-caroten-12'-al <-> 9'-cis-neoxanthin + dioxygen  (intracellular)
   Genes: NCED5 or NCED9 or NCED3 or NCED6 or NCED2 or NCED4

5. alpha-cryptoxanthin,NADH:oxygen 3-oxidoreductase, EC 1.14.13.129
   H2O + lutein + NAD(+) <-> H(+) + NADH(2-) + alpha-cryptoxanthin + dioxygen  (intracellular)
   Genes: BETA-OHASE 1 or BETA-OHASE 2

6. alpha-carotene,hydrogen-donor:oxygen oxidoreductase (3'-hydroxylating), EC 1.14.99.45
   H2O + alpha-cryptoxanthin + an oxidized electron acceptor <-> alpha-carotene + AH2 + dioxygen  (intracellular)
   Genes: LUT1

7. alpha-carotene,NADH:oxygen 3-oxidoreductase, EC 1.14.13.129
   H2O + NAD(+) + zeinoxanthin <-> H(+) + NADH(2-) + alpha-carotene + dioxygen  (intracellular)
   Genes: BETA-OHASE 1 or BETA-OHASE 2 or CYP97A3

8. carotenoid beta-end group lyase (decyclizing), EC 5.5.1.-, 5.5.1.19
   delta-carotene <-> alpha-carotene  (intracellular)
   Genes: LYC

9. zeaxanthin,NADH:oxygen oxidoreductase, EC 1.14.13.90
   H2O + all-trans-violaxanthin + NAD(+) <-> H(+) + NADH(2-) + dioxygen + antheraxanthin  (intracellular)
   Genes: ABA1 or NPQ1

10. violaxanthin:ascorbate oxidoreductase, EC 1.10.99.3
   H2O + L-dehydroascorbate + antheraxanthin <-> ascorbate + all-trans-violaxanthin  (intracellular)
   Genes: NPQ1 or ABA1

11. zeaxanthin,NAD(P)H:oxygen oxidoreductase, EC 1.14.13.90
   H2O + NADP(+) + all-trans-violaxanthin <-> H(+) + dioxygen + antheraxanthin + NADPH  (intracellular)
   Genes: ABA1 or NPQ1

12. antheraxanthin:ascorbate oxidoreductase, EC 1.10.99.3
   H2O + L-dehydroascorbate + zeaxanthin <-> ascorbate + antheraxanthin  (intracellular)
   Genes: NPQ1 or ABA1

13. zeaxanthin,NADH:oxygen oxidoreductase, EC 1.14.13.90
   H2O + antheraxanthin + NAD(+) <-> H(+) + NADH(2-) + dioxygen + zeaxanthin  (intracellular)
   Genes: ABA1 or NPQ1

14. zeaxanthin,NADPH:oxygen oxidoreductase, EC 1.14.13.90
   H2O + NADP(+) + antheraxanthin <-> H(+) + dioxygen + zeaxanthin + NADPH  (intracellular)
   Genes: ABA1 or NPQ1

15. beta-cryptoxanthin,NADH:oxygen 3'-oxidoreductase, EC 1.14.13.129
   H2O + zeaxanthin + NAD(+) <-> H(+) + NADH(2-) + beta-cryptoxanthin + dioxygen  (intracellular)
   Genes: BETA-OHASE 1 or BETA-OHASE 2 or CYP97A3

16. beta-carotene,NADH:oxygen 3-oxidoreductase, EC 1.14.13.129
   beta-cryptoxanthin + H2O + NAD(+) <-> H(+) + NADH(2-) + dioxygen + all-trans-beta-carotene  (intracellular)
   Genes: BETA-OHASE 1 or BETA-OHASE 2 or CYP97A3

17. carotenoid beta-end group lyase (decyclizing), EC 5.5.1.19
   all-trans-beta-carotene <-> gamma-carotene  (intracellular)
   Genes: LYC

18. carotenoid beta-end group lyase (decyclizing), EC 5.5.1.19
   lycopene <-> gamma-carotene  (intracellular)
   Genes: LYC

19. echinenone,NADH:oxygen 3'-oxidoreductase, EC 1.14.13.129
   H2O + 3'-hydroxyechinenone + NAD(+) <-> H(+) + NADH(2-) + echinenone + dioxygen  (intracellular)
   Genes: BETA-OHASE 1 or BETA-OHASE 2

20. echinenone,NADH:oxygen 3-oxidoreductase, EC 1.14.13.129
   H2O + 3-hydroxyechinenone + NAD(+) <-> H(+) + NADH(2-) + echinenone + dioxygen  (intracellular)
   Genes: BETA-OHASE 1 or BETA-OHASE 2

21. canthaxanthin,NADH:oxygen 3-oxidoreductase, EC 1.14.13.129
   H2O + adonirubin + NAD(+) <-> H(+) + NADH(2-) + canthaxanthin + dioxygen  (intracellular)
   Genes: BETA-OHASE 1 or BETA-OHASE 2

22. phoenicoxanthin,NADH:oxygen 3'-oxidoreductase, EC 1.14.13.129
   H2O + astaxanthin + NAD(+) <-> H(+) + NADH(2-) + adonirubin + dioxygen  (intracellular)
   Genes: BETA-OHASE 1 or BETA-OHASE 2

23. 3'-hydroxyechinenone,NADH:oxygen 3-oxidoreductase, EC 1.14.13.129
   H2O + adonixanthin + NAD(+) <-> H(+) + NADH(2-) + 3'-hydroxyechinenone + dioxygen  (intracellular)
   Genes: BETA-OHASE 1 or BETA-OHASE 2

24. 3-hydroxyechinenone,NADH:oxygen 3'-oxidoreductase, EC 1.14.13.129
   H2O + adonixanthin + NAD(+) <-> H(+) + NADH(2-) + dioxygen + 3-hydroxyechinenone  (intracellular)
   Genes: BETA-OHASE 1 or BETA-OHASE 2

25. 9-cis-Violaxanthin:9-cis-epoxycarotenoid dioxygenase, EC 1.13.11.51
   2-cis,4-trans-xanthoxin + (3S,5R,6S)-5,6-epoxy-3-hydroxy-5,6-dihydro-12'-apo-beta-caroten-12'-al <-> 9-cis-violaxanthin + dioxygen  (intracellular)
   Genes: NCED5 or NCED9 or NCED3 or NCED6 or NCED2 or NCED4

26. Zeinoxanthin,hydrogen-donor:oxygen oxidoreductase (3'-hydroxylating), EC 1.14.99.45
   H2O + lutein + an oxidized electron acceptor <-> AH2 + dioxygen + zeinoxanthin  (intracellular)
   Genes: LUT1

27. Neurosporene, hydrogen-donor:oxygen oxidoreductase, EC 1.3.5.6, 1.3.99.26, 1.3.99.30, 1.3.99.31
   2 H2O + lycopene + an oxidized electron acceptor <-> AH2 + dioxygen + neurosporene  (intracellular)
   Genes: ZDS

28. zeta-Carotene, hydrogen-donor:oxygen oxidoreductase, EC 1.3.5.6, 1.3.99.26, 1.3.99.28, 1.3.99.30, 1.3.99.31
   2 H2O + an oxidized electron acceptor + neurosporene <-> all-trans-zeta-carotene + AH2 + dioxygen  (intracellular)
   Genes: ZDS

29. 15-cis-phytoene:acceptor oxidoreductase, EC 1.3.5.5, 1.3.99.-, 1.3.99.28, 1.3.99.29, 1.3.99.30, 1.3.99.31
   all-trans-zeta-carotene + AH2 <-> all-trans-phytofluene + an oxidized electron acceptor  (intracellular)
   Genes: PDS3

30. 15-cis-phytoene:plastoquinone oxidoreductase, EC 1.3.5.5
   all-trans-phytofluene + AH2 <-> all-trans-phytoene + an oxidized electron acceptor  (intracellular)
   Genes: PDS3

31. prephytoene diphosphate:geranylgeranyl-diphosphate geranylgeranyltransferase, EC 2.5.1.32, 2.5.1.99
   diphosphate(3-) + all-trans-phytoene <-> (1R,2R,3R)-prephytoene diphosphate  (intracellular)
   Genes: PSY

32. prephytoene diphosphate:geranylgeranyl-diphosphate geranylgeranyltransferase, EC 2.5.1.32
   diphosphate(3-) + 15-cis-phytoene <-> (1R,2R,3R)-prephytoene diphosphate  (intracellular)
   Genes: PSY

33. Geranylgeranyl-diphosphate:geranylgeranyl-diphosphate geranylgeranyltransferase, EC 2.5.1.32, 2.5.1.99
   2 Geranylgeranyl diphosphate <-> diphosphate(3-) + (1R,2R,3R)-prephytoene diphosphate  (intracellular)
   Genes: PSY

34. farnesyl-diphosphate:farnesyl-diphosphate farnesyltransferase, EC 2.5.1.-, 2.5.1.103, 2.5.1.21, 2.5.1.96
   2 Farnesyl diphosphate <-> diphosphate(3-) + presqualene diphosphate  (intracellular)
   Genes: SQS1 or SQS2

35. carotenoid beta-end group lyase (decyclizing), EC 5.5.1.-, 5.5.1.19
   neurosporene <-> beta-zeacarotene  (intracellular)
   Genes: LYC

36. carotenoid beta-end group lyase (decyclizing), EC 5.5.1.19
   beta-zeacarotene <-> 7,8-Dihydro-beta-carotene  (intracellular)
   Genes: LYC

37. beta-D-glucopyranosyl abscisate glucohydrolase, EC 3.2.1.175
   H2O + (+)-abscisic acid D-glucopyranosyl ester <-> H(+) + (+)-abscisate + D-glucopyranose  (intracellular)
   Genes: BGLU18

38. carotenoid psi-end group lyase (decyclizing), EC 5.5.1.18
   lycopene <-> delta-carotene  (intracellular)
   Genes: LUT2

39. carotenoid psi-end group lyase (decyclizing), EC 5.5.1.18
   delta-carotene <-> epsilon-carotene  (intracellular)
   Genes: LUT2

40. 9,15,9'-tricis-zeta-carotene cis-trans-isomerase, EC 5.2.1.12
   9,9'-di-cis-zeta-carotene <-> 9,9',15-tri-cis-zeta-carotene  (intracellular)
   Genes: Z-ISO

41. 15,9'-dicis-phytofluene:plastoquinone oxidoreductase, EC 1.3.5.5
   9,9',15-tri-cis-zeta-carotene + Plastoquinol <-> 15,9'-di-cis-phytofluene + Plastoquinone  (intracellular)
   Genes: PDS3

42. 15-cis-phytoene:plastoquinone oxidoreductase, EC 1.3.5.5
   15-cis-phytoene + Plastoquinone <-> 15,9'-di-cis-phytofluene + Plastoquinol  (intracellular)
   Genes: PDS3

43. 9,9'-dicis-zeta-carotene:quinone oxidoreductase, EC 1.3.5.6
   a quinone + 9,9'-di-cis-zeta-carotene <-> a quinol + 7,9,9'-tri-cis-neurosporene  (intracellular)
   Genes: ZDS

44. 7,9,9'-tricis-neurosporene:quinone oxidoreductase, EC 1.3.5.6
   a quinone + 7,9,9'-tri-cis-neurosporene <-> 7,7',9,9'-tetra-cis-lycopene + a quinol  (intracellular)
   Genes: ZDS

45. 7,9,7',9'-tetracis-lycopene cis-trans-isomerase, EC 5.2.1.13
   lycopene <-> 7,7',9,9'-tetra-cis-lycopene  (intracellular)
   Genes: CRTISO